# Mitophagy - yeast - Drechmeria coniospora
KEGG pathway dcon04139
Organism: Drechmeria coniospora (Eukaryotes > Fungi > Ascomycetes > Sordariomycetes)
The steps and any description are KEGG's general ones. This genome's genes are matched to them by orthology.
Class: Cellular Processes > Transport and catabolism

Mitophagy, which refers to the selective elimination of impaired or excessive mitochondria, is considered to be the main mechanism for mitochondria quality and quantity control. In yeast, oxidative stress or inhibition of TOR induces expression of Agt32, the indispensable mitochondrial outer membrane receptor. Direct phosphorylation of Atg32 by CK2 triggers mitophagy, and two mitogen-activated protein kinase (MAPK) signal transduction pathways are also important in this process. Atg11 is an adaptor protein for selective autophagy, and recruits the cargo to the phagophore assembly site (PAS), where the autophagosome is generated. Then Atg32-Atg8 interaction enhances the formation of the autophagosome surrounding the mitochondria, which finally fuses with vacuoles for degradation. Atg32-Atg11 interaction may also be regulated by Yme1-mediated processing of Atg32, as well as by mitochondrial fission machinery. Some factors have been suggested to positively or negatively regulate the mitophagy via different mechanisms, including Atg1, Atg33, Mss4, Fmc1, Mdm38, Mip1, and Ubp3-Bre5 deubiquitination complex.

[Interactions and regulation (reference wiring, genes placed by orthology)]
* Sirolimus (JAN/USAN/INN) is linked to DCS_03549 (relation type not given).
* DCS_03549 activates the complex of DCS_02819 + DCS_04608.
* DCS_04197 indirectly activates DCS_00262.
* DCS_04422 indirectly inhibits DCS_03993.
* DCS_03993 indirectly activates DCS_04905.
* DCS_04905 activates DCS_01579/DCS_08098 by phosphorylation.
* DCS_01579/DCS_08098 indirectly activates DCS_06114/DCS_07137/DCS_07962.
* DCS_01165 activates DCS_01658 by phosphorylation.
* DCS_00740 activates DCS_07934.
* DCS_07934 activates DCS_03885.
* The complex of DCS_01152 + DCS_03162 + DCS_03055 activates DCS_07934.

[Genes]
* DCS_03549 (63716192): (RefSeq) TOR kinase [K07203; EC 2.7.11.1]
* DCS_02819 (63715462): (RefSeq) LSM domain-containing protein [K11088]
* DCS_04608 (63717251): (RefSeq) histone deacetylase complex protein [K11644]
* DCS_02375 (63715018): (RefSeq) intermembrane space AAA protease IAP-1 [K08955; EC 3.4.24.-]
* DCS_04197 (63716840): (RefSeq) WSC domain containing protein [K11244]
* DCS_00262 (63712905): (RefSeq) protein kinase C [K02677; EC 2.7.11.13]
* DCS_01165 (63713808): (RefSeq) putative MAP kinase kinase [K08294; EC 2.7.12.2]
* DCS_01658 (63714301): (RefSeq) putative MAP kinase [K04464; EC 2.7.11.24]
* DCS_04422 (63717065): (RefSeq) histidine kinase [K11231; EC 2.7.13.3]
* DCS_03993 (63716636): (RefSeq) response regulator receiver domain-containing protein [K11233]
* DCS_04905 (63717548): (RefSeq) hypothetical protein [K11227; EC 2.7.12.2]
* DCS_01579 (63714222): (RefSeq) Mitogen-activated protein kinase HOG1 [K04441; EC 2.7.11.24]
* DCS_08098 (63720741): (RefSeq) hypothetical protein [K04441; EC 2.7.11.24]
* DCS_06114 (63718757): (RefSeq) alpha subunit of casein kinase [K03097; EC 2.7.11.1]
* DCS_07137 (63719780): (RefSeq) casein kinase II beta subunit [K03115]
* DCS_07962 (63720605): (RefSeq) Ckb-2 casein kinase II subunit beta-2 [K03115]
* DCS_00740 (63713383): (RefSeq) mitochondrial membrane fission protein [K17969]
* DCS_07934 (63720577): (RefSeq) dynamin-2 [K17065; EC 3.6.5.5]
* DCS_03885 (63716528): (RefSeq) Autophagy-related protein 11 [K08330]
* DCS_01152 (63713795): (RefSeq) mitochondrial distribution and morphology protein 34 [K17775]
* DCS_03162 (63715805): (RefSeq) hypothetical protein [K17774]
* DCS_03055 (63715698): (RefSeq) mitochondrial outer membrane protein MMM1 [K17764]
* DCS_07856 (63720499): (RefSeq) microtubule-associated protein [K08341]
* DCS_02577 (63715220): (RefSeq) Serine/threonine-protein kinase [K08269; EC 2.7.11.1]
* DCS_05552 (63718195): (RefSeq) hypothetical protein [K19717]
* DCS_07170 (63719813): (RefSeq) Protein phosphatase 2C domain containing protein [K19708; EC 3.1.3.16, 3.1.3.43]
* DCS_01895 (63714538): (RefSeq) phosphatidylinositol-4-phosphate 5-kinase its3 [K00889; EC 2.7.1.68]
* DCS_07038 (63719681): (RefSeq) FMC1 protein family [K18191]
* DCS_02899 (63715542): (RefSeq) DNA polymerase family A [K02332; EC 2.7.7.7]
* DCS_04307 (63716950): (RefSeq) hypothetical protein [K17800]
* DCS_01677 (63714320): (RefSeq) Ubiquitin carboxyl-terminal hydrolase family protein [K11841; EC 3.4.19.12]
